A KEGG organism pathway
Organism: Planococcus halocryophilus (Prokaryotes > Bacteria > Bacilli > Planococcus)
Derived from the reference map by orthology, which does not show that the pathway is active here.

Reaction sequence 1:
(1) L-Arginine => Agmatine. L-Arginine <=> Agmatine + CO2 (R00566, EC 4.1.1.19). Catalysed by arginine decarboxylase: BBI08_07355.
(2) Agmatine => Putrescine. Agmatine + H2O <=> Putrescine + Urea (R01157, EC 3.5.3.11). Catalysed by agmatinase: BBI08_09475.
(3) New starting compound: S-Adenosyl-L-methionine => S-Adenosylmethioninamine. S-Adenosyl-L-methionine + H+ <=> S-Adenosylmethioninamine + CO2 (R00178, EC 4.1.1.50). Catalysed by S-adenosylmethionine decarboxylase: BBI08_02330.
(4) S-Adenosylmethioninamine + Putrescine => Spermidine. S-Adenosylmethioninamine + Putrescine <=> 5'-Methylthioadenosine + Spermidine (R01920, EC 2.5.1.16). Catalysed by spermidine synthase: BBI08_09480.

Reaction sequence 2:
(1) L-Ornithine <=> L-Glutamate 5-semialdehyde. L-Ornithine + 2-Oxoglutarate <=> L-Glutamate 5-semialdehyde + L-Glutamate (R00667, EC 2.6.1.13). Catalysed by ornithine--oxo-acid transaminase: BBI08_01500.
(2) L-Glutamate 5-semialdehyde <=> (S)-1-Pyrroline-5-carboxylate. L-Glutamate 5-semialdehyde <=> (S)-1-Pyrroline-5-carboxylate + H2O (R03314). Non-enzymatic.
(3) (S)-1-Pyrroline-5-carboxylate <=> L-Proline. L-Proline + NAD+ <=> (S)-1-Pyrroline-5-carboxylate + NADH + H+ (R01248, EC 1.5.1.2). Catalysed by pyrroline-5-carboxylate reductase: BBI08_03570. Alternatively: L-Proline + NADP+ <=> (S)-1-Pyrroline-5-carboxylate + NADPH + H+ (R01251, EC 1.5.1.2). Catalysed by pyrroline-5-carboxylate reductase: BBI08_03570.
(4) L-Proline => (S)-1-Pyrroline-5-carboxylate. L-Proline + Quinone <=> (S)-1-Pyrroline-5-carboxylate + Hydroquinone (R01253, EC 1.5.5.2). Catalysed by proline dehydrogenase: BBI08_04615, BBI08_14165.

Reaction sequence 3:
(1) L-Glutamate => L-Glutamyl 5-phosphate. ATP + L-Glutamate <=> ADP + L-Glutamyl 5-phosphate (R00239, EC 2.7.2.11). Catalysed by glutamate 5-kinase: BBI08_08770, BBI08_11940.
(2) L-Glutamyl 5-phosphate => L-Glutamate 5-semialdehyde. L-Glutamate 5-semialdehyde + Orthophosphate + NADP+ <=> L-Glutamyl 5-phosphate + NADPH + H+ (R03313, EC 1.2.1.41). Catalysed by glutamate-5-semialdehyde dehydrogenase: BBI08_08765, BBI08_11935.
(3) L-Glutamate 5-semialdehyde <=> (S)-1-Pyrroline-5-carboxylate. L-Glutamate 5-semialdehyde <=> (S)-1-Pyrroline-5-carboxylate + H2O (R03314). Non-enzymatic.
(4) (S)-1-Pyrroline-5-carboxylate <=> L-Proline. Reaction R01251 (BBI08_03570), as in step 3 of reaction sequence 2.

Further reactions:
N4-Acetylaminobutanal => 4-Acetamidobutanoate. N4-Acetylaminobutanal + NAD+ + H2O <=> 4-Acetamidobutanoate + NADH + H+ (R05050, EC 1.2.1.3). Catalysed by aldehyde dehydrogenase (NAD+): BBI08_07615, BBI08_16745.
L-Glutamate 5-semialdehyde => L-Glutamate. L-Glutamate 5-semialdehyde + NADP+ + H2O <=> L-Glutamate + NADPH + H+ (R13148, EC 1.2.1.88). Catalysed by 1-pyrroline-5-carboxylate dehydrogenase: BBI08_01495.
L-Arginine => L-Ornithine. L-Arginine + H2O <=> L-Ornithine + Urea (R00551, EC 3.5.3.1). Catalysed by arginase: BBI08_13405.
N(omega)-Hydroxyarginine => Nitric oxide. 2 N(omega)-Hydroxyarginine + Reduced flavodoxin + 2 Oxygen <=> 2 L-Citrulline + 2 Nitric oxide + Oxidized flavodoxin + 2 H2O (R11713, EC 1.14.14.47). Catalysed by nitric-oxide synthase, bacterial: BBI08_10265.
4-Guanidinobutanamide => 4-Guanidinobutanoate. 4-Guanidinobutanamide + H2O <=> 4-Guanidinobutanoate + Ammonia (R03180, EC 3.5.1.4). Catalysed by amidase: BBI08_15900.
L-Arginine => N(omega)-Hydroxyarginine. 2 L-Arginine + 2 Reduced flavodoxin + 2 Oxygen <=> 2 N(omega)-Hydroxyarginine + 2 Oxidized flavodoxin + 2 H2O (R11712, EC 1.14.14.47). Catalysed by nitric-oxide synthase, bacterial: BBI08_10265.
4-Aminobutyraldehyde => 4-Aminobutanoate. 4-Aminobutyraldehyde + NADP+ + H2O <=> 4-Aminobutanoate + NADPH + H+ (R01986, EC 1.2.1.3). Catalysed by aldehyde dehydrogenase (NAD+): BBI08_07615, BBI08_16745.
4-Aminobutyraldehyde => 4-Aminobutanoate. 4-Aminobutyraldehyde + NAD+ + H2O <=> 4-Aminobutanoate + NADH + H+ (R02549, EC 1.2.1.3). Catalysed by aldehyde dehydrogenase (NAD+): BBI08_07615, BBI08_16745.
Putrescine => N-Acetylputrescine. Acetyl-CoA + Putrescine <=> CoA + N-Acetylputrescine (R01154, EC 2.3.1.57). Catalysed by diamine N-acetyltransferase: BBI08_05510, BBI08_05600.
Creatinine <=> Creatine. Creatinine + H2O <=> Creatine (R01884, EC 3.5.2.10). Catalysed by creatinine amidohydrolase: BBI08_05565.
L-Glutamate 5-semialdehyde => L-Glutamate. L-Glutamate 5-semialdehyde + NAD+ + H2O <=> L-Glutamate + NADH + H+ (R00245, EC 1.2.1.88). Catalysed by 1-pyrroline-5-carboxylate dehydrogenase: BBI08_01495.
(S)-1-Pyrroline-5-carboxylate => L-Glutamate. (S)-1-Pyrroline-5-carboxylate + NAD+ + 2 H2O <=> L-Glutamate + NADH + H+ (R00707, EC 1.2.1.88). Catalysed by 1-pyrroline-5-carboxylate dehydrogenase: BBI08_01495.
L-1-Pyrroline-3-hydroxy-5-carboxylate => Hydroxyproline. Hydroxyproline + NAD+ <=> L-1-Pyrroline-3-hydroxy-5-carboxylate + NADH + H+ (R03291, EC 1.5.1.2). Catalysed by pyrroline-5-carboxylate reductase: BBI08_03570.
L-1-Pyrroline-3-hydroxy-5-carboxylate => Hydroxyproline. Hydroxyproline + NADP+ <=> L-1-Pyrroline-3-hydroxy-5-carboxylate + NADPH + H+ (R03293, EC 1.5.1.2). Catalysed by pyrroline-5-carboxylate reductase: BBI08_03570.
L-4-Hydroxyglutamate semialdehyde => L-erythro-4-Hydroxyglutamate. L-erythro-4-Hydroxyglutamate + NADH + H+ <=> L-4-Hydroxyglutamate semialdehyde + NAD+ + H2O (R05051, EC 1.2.1.88). Catalysed by 1-pyrroline-5-carboxylate dehydrogenase: BBI08_01495.
L-erythro-4-Hydroxyglutamate => (4R)-4-Hydroxy-2-oxoglutarate. L-erythro-4-Hydroxyglutamate + 2-Oxoglutarate <=> (4R)-4-Hydroxy-2-oxoglutarate + L-Glutamate (R05052, EC 2.6.1.1). Catalysed by aspartate aminotransferase: BBI08_05725.
L-erythro-4-Hydroxyglutamate => (4R)-4-Hydroxy-2-oxoglutarate. D-Aspartate + (4R)-4-Hydroxy-2-oxoglutarate <=> Oxaloacetate + L-erythro-4-Hydroxyglutamate (R05053, EC 2.6.1.21). Catalysed by D-alanine transaminase: BBI08_01960.
L-1-Pyrroline-3-hydroxy-5-carboxylate => L-erythro-4-Hydroxyglutamate. L-1-Pyrroline-3-hydroxy-5-carboxylate + NAD+ + 2 H2O <=> L-erythro-4-Hydroxyglutamate + NADH + H+ (R04444, EC 1.2.1.88). Catalysed by 1-pyrroline-5-carboxylate dehydrogenase: BBI08_01495.
L-1-Pyrroline-3-hydroxy-5-carboxylate => L-erythro-4-Hydroxyglutamate. L-1-Pyrroline-3-hydroxy-5-carboxylate + NADP+ + 2 H2O <=> L-erythro-4-Hydroxyglutamate + NADPH + H+ (R04445, EC 1.2.1.88). Catalysed by 1-pyrroline-5-carboxylate dehydrogenase: BBI08_01495.

Compounds on the reference map, across all species:
Peptide; S-Adenosyl-L-methionine; Pyruvate; L-Glutamate; Glyoxylate; L-Arginine; L-Ornithine; Urea; Putrescine; L-Proline; Agmatine; Sarcosine; p-Coumaroyl-CoA; Creatine; Spermidine; 4-Aminobutanoate; Feruloyl-CoA; 5-Aminopentanoate; N-Carbamoylputrescine; L-Aspartate 4-semialdehyde; Nitric oxide; 4-Aminobutyraldehyde; Guanidinoacetate; Spermine; D-Proline; Creatinine; Homocarnosine; 1,3-Diaminopropane; 4-Guanidinobutanoate; N-Carbamoylsarcosine; 5-Amino-2-oxopentanoic acid; S-Adenosylmethioninamine; Hydroxyproline; L-Glutamate 5-semialdehyde; N-Acetyl-L-glutamate 5-semialdehyde; Nopaline; Phosphocreatine; N-Methylhydantoin; 4-Guanidinobutanal; N-Acetylputrescine; 4-Acetamidobutanoate; 4-Guanidinobutanamide; Phosphoguanidinoacetate; L-Glutamyl 5-phosphate; N2-Succinyl-L-arginine; Norspermidine; N2-Succinyl-L-ornithine; 1-Pyrroline-2-carboxylate; 5-Guanidino-2-oxopentanoate; (S)-1-Pyrroline-5-carboxylate; Octopine; L-1-Pyrroline-3-hydroxy-5-carboxylate; trans-3-Hydroxy-L-proline; N-Succinyl-L-glutamate; N-Succinyl-L-glutamate 5-semialdehyde; N(omega)-Hydroxyarginine; N4-Acetylaminobutanal; L-4-Hydroxyglutamate semialdehyde; L-Arginine phosphate; (4R)-4-Hydroxy-2-oxoglutarate; L-erythro-4-Hydroxyglutamate; Feruloylputrescine; gamma-L-Glutamylputrescine; gamma-Glutamyl-gamma-aminobutyraldehyde; 4-(L-gamma-Glutamylamino)butanoate; Carboxyspermidine; Carboxynorspermidine; p-Coumaroylputrescine; cis-3-Hydroxy-L-proline; N1-(3-Aminopropyl)agmatine; N1-[(S)-3-amino-3-carboxypropyl]agmatine

Name of this pathway: Arginine and proline metabolism - Planococcus halocryophilus
KEGG pathway phc00330
Class: Metabolism > Amino acid metabolism

Modules complete in this genome:
Polyamine biosynthesis, arginine => agmatine => putrescine => spermidine (M00133)
Proline biosynthesis, glutamate => proline (M00015)
Proline degradation, proline => glutamate (M00970)
Proline metabolism (M00972)

Related pathways:
Citrate cycle (TCA cycle); Arginine biosynthesis; Alanine, aspartate and glutamate metabolism; Glycine, serine and threonine metabolism; Cysteine and methionine metabolism; Lysine degradation; beta-Alanine metabolism; D-Amino acid metabolism; Glutathione metabolism; Glyoxylate and dicarboxylate metabolism; Butanoate metabolism; Pantothenate and CoA biosynthesis
